Vesicle trafficking > ER export trafficking > Coat protein II (COPII) coatomer machinery > coat protein recruiting > Sar1-GTPase-regulating protein (Sec16)
Carica papaya, MapMan bin assignment (PLAZA 5.0)

Identifier: 22.1.1.2.3
Parent bin: Vesicle trafficking > ER export trafficking > Coat protein II (COPII) coatomer machinery > coat protein recruiting

Genes assigned to this bin (2):
- Cpa.g.sc29.161
- Cpa.g.sc29.162
